Valine, leucine and isoleucine biosynthesis - Pleuronectes platessa (European plaice)
KEGG pathway pplt00290
Organism: Pleuronectes platessa (European plaice) (Eukaryotes > Animals > Fishes > other Teleostei)
Derived from the reference map by orthology, which does not show that the pathway is active here.
Class: Metabolism > Amino acid metabolism

Reactions:
3-Methyl-2-oxobutanoic acid => L-Valine. L-Valine + 2-Oxoglutarate <=> 3-Methyl-2-oxobutanoic acid + L-Glutamate (R01214, EC 2.6.1.42). Catalysed by branched-chain amino acid aminotransferase: bcat1 (128428631), bcat2 (128458993).
(S)-3-Methyl-2-oxopentanoic acid => L-Isoleucine. L-Isoleucine + 2-Oxoglutarate <=> (S)-3-Methyl-2-oxopentanoic acid + L-Glutamate (R02199, EC 2.6.1.42). Catalysed by branched-chain amino acid aminotransferase: bcat1, bcat2.
L-Threonine => 2-Oxobutanoate. L-Threonine <=> 2-Oxobutanoate + Ammonia (R00996, EC 4.3.1.19). Catalysed by threonine dehydratase: 128453851; L-serine/L-threonine ammonia-lyase: 128438836, sdsl (128451104).
L-Leucine <=> 4-Methyl-2-oxopentanoate. L-Leucine + 2-Oxoglutarate <=> 4-Methyl-2-oxopentanoate + L-Glutamate (R01090, EC 2.6.1.42). Catalysed by branched-chain amino acid aminotransferase: bcat1, bcat2.
